A KEGG organism pathway
Organism: Staphylococcus hominis (Prokaryotes > Bacteria > Bacilli > Staphylococcus)
Projected from a reference pathway through KEGG orthologs, so not all of it need apply to this organism.

Reaction sequence 1:
Step 1: Acetyl-[acyl-carrier protein] + Malonyl-[acyl-carrier protein] => Acetoacetyl-[acp]. Acetyl-[acyl-carrier protein] + Malonyl-[acyl-carrier protein] <=> Acetoacetyl-[acp] + CO2 + Acyl-carrier protein (R04355, EC 2.3.1.179). Catalysed by 3-oxoacyl-[acyl-carrier-protein] synthase II: fabF (EGX58_01935).
Step 2: Acetoacetyl-[acp] <=> (3R)-3-Hydroxybutanoyl-[acyl-carrier protein]. (3R)-3-Hydroxybutanoyl-[acyl-carrier protein] + NADP+ <=> Acetoacetyl-[acp] + NADPH + H+ (R04533, EC 1.1.1.100). Catalysed by 3-oxoacyl-[acyl-carrier protein] reductase: EGX58_00385, fabG (EGX58_00630), EGX58_05775.
Step 3: (3R)-3-Hydroxybutanoyl-[acyl-carrier protein] <=> But-2-enoyl-[acyl-carrier protein]. (3R)-3-Hydroxybutanoyl-[acyl-carrier protein] <=> But-2-enoyl-[acyl-carrier protein] + H2O (R04428, EC 4.2.1.59). Catalysed by 3-hydroxyacyl-[acyl-carrier-protein] dehydratase: EGX58_08130.
Step 4: But-2-enoyl-[acyl-carrier protein] <=> Butyryl-[acp]. Butyryl-[acp] + NAD+ <=> But-2-enoyl-[acyl-carrier protein] + NADH + H+ (R04429, EC 1.3.1.9). Catalysed by enoyl-[acyl-carrier protein] reductase I: fabI (EGX58_01830). Alternatively: Butyryl-[acp] + NADP+ <=> But-2-enoyl-[acyl-carrier protein] + NADPH + H+ (R04430, EC 1.3.1.10). Catalysed by enoyl-[acyl-carrier protein] reductase I: fabI.
Step 5: Butyryl-[acp] + Malonyl-[acyl-carrier protein] => 3-Oxohexanoyl-[acp]. Butyryl-[acp] + Malonyl-[acyl-carrier protein] <=> 3-Oxohexanoyl-[acp] + CO2 + Acyl-carrier protein (R04952, EC 2.3.1.179). Catalysed by 3-oxoacyl-[acyl-carrier-protein] synthase II: fabF.
Step 6: 3-Oxohexanoyl-[acp] <=> (3R)-3-Hydroxyhexanoyl-[acyl-carrier protein]. (3R)-3-Hydroxyhexanoyl-[acyl-carrier protein] + NADP+ <=> 3-Oxohexanoyl-[acp] + NADPH + H+ (R04953, EC 1.1.1.100). Catalysed by 3-oxoacyl-[acyl-carrier protein] reductase: EGX58_00385, fabG, EGX58_05775.
Step 7: (3R)-3-Hydroxyhexanoyl-[acyl-carrier protein] <=> trans-Hex-2-enoyl-[acp]. (3R)-3-Hydroxyhexanoyl-[acyl-carrier protein] <=> trans-Hex-2-enoyl-[acp] + H2O (R04954, EC 4.2.1.59). Catalysed by 3-hydroxyacyl-[acyl-carrier-protein] dehydratase: EGX58_08130.
Step 8: trans-Hex-2-enoyl-[acp] <=> Hexanoyl-[acp]. Hexanoyl-[acp] + NAD+ <=> trans-Hex-2-enoyl-[acp] + NADH + H+ (R04955, EC 1.3.1.9). Catalysed by enoyl-[acyl-carrier protein] reductase I: fabI. Alternatively: Hexanoyl-[acp] + NADP+ <=> trans-Hex-2-enoyl-[acp] + NADPH + H+ (R04956, EC 1.3.1.10). Catalysed by enoyl-[acyl-carrier protein] reductase I: fabI.
Step 9: Hexanoyl-[acp] + Malonyl-[acyl-carrier protein] => 3-Oxooctanoyl-[acp]. Hexanoyl-[acp] + Malonyl-[acyl-carrier protein] <=> 3-Oxooctanoyl-[acp] + CO2 + Acyl-carrier protein (R04957, EC 2.3.1.179). Catalysed by 3-oxoacyl-[acyl-carrier-protein] synthase II: fabF.
Step 10: 3-Oxooctanoyl-[acp] <=> (3R)-3-Hydroxyoctanoyl-[acyl-carrier protein]. (3R)-3-Hydroxyoctanoyl-[acyl-carrier protein] + NADP+ <=> 3-Oxooctanoyl-[acp] + NADPH + H+ (R04536, EC 1.1.1.100). Catalysed by 3-oxoacyl-[acyl-carrier protein] reductase: EGX58_00385, fabG, EGX58_05775.
Step 11: (3R)-3-Hydroxyoctanoyl-[acyl-carrier protein] <=> trans-Oct-2-enoyl-[acp]. (3R)-3-Hydroxyoctanoyl-[acyl-carrier protein] <=> trans-Oct-2-enoyl-[acp] + H2O (R04537, EC 4.2.1.59). Catalysed by 3-hydroxyacyl-[acyl-carrier-protein] dehydratase: EGX58_08130.
Step 12: trans-Oct-2-enoyl-[acp] <=> Octanoyl-[acp]. Octanoyl-[acp] + NAD+ <=> trans-Oct-2-enoyl-[acp] + NADH + H+ (R04958, EC 1.3.1.9). Catalysed by enoyl-[acyl-carrier protein] reductase I: fabI. Alternatively: Octanoyl-[acp] + NADP+ <=> trans-Oct-2-enoyl-[acp] + NADPH + H+ (R04959, EC 1.3.1.10). Catalysed by enoyl-[acyl-carrier protein] reductase I: fabI.
Step 13: Octanoyl-[acp] + Malonyl-[acyl-carrier protein] => 3-Oxodecanoyl-[acp]. Octanoyl-[acp] + Malonyl-[acyl-carrier protein] <=> 3-Oxodecanoyl-[acp] + CO2 + Acyl-carrier protein (R04960, EC 2.3.1.179). Catalysed by 3-oxoacyl-[acyl-carrier-protein] synthase II: fabF.
Step 14: 3-Oxodecanoyl-[acp] <=> (3R)-3-Hydroxydecanoyl-[acyl-carrier protein]. (3R)-3-Hydroxydecanoyl-[acyl-carrier protein] + NADP+ <=> 3-Oxodecanoyl-[acp] + NADPH (R04534, EC 1.1.1.100). Catalysed by 3-oxoacyl-[acyl-carrier protein] reductase: EGX58_00385, fabG, EGX58_05775.
Step 15: (3R)-3-Hydroxydecanoyl-[acyl-carrier protein] <=> trans-Dec-2-enoyl-[acp]. (3R)-3-Hydroxydecanoyl-[acyl-carrier protein] <=> trans-Dec-2-enoyl-[acp] + H2O (R04535, EC 4.2.1.59). Catalysed by 3-hydroxyacyl-[acyl-carrier-protein] dehydratase: EGX58_08130.
Step 16: trans-Dec-2-enoyl-[acp] <=> Decanoyl-[acp]. Decanoyl-[acp] + NAD+ <=> trans-Dec-2-enoyl-[acp] + NADH + H+ (R04961, EC 1.3.1.9). Catalysed by enoyl-[acyl-carrier protein] reductase I: fabI. Alternatively: Decanoyl-[acp] + NADP+ <=> trans-Dec-2-enoyl-[acp] + NADPH + H+ (R04962, EC 1.3.1.10). Catalysed by enoyl-[acyl-carrier protein] reductase I: fabI.
Step 17: Decanoyl-[acp] + Malonyl-[acyl-carrier protein] => 3-Oxododecanoyl-[acp]. Decanoyl-[acp] + Malonyl-[acyl-carrier protein] <=> 3-Oxododecanoyl-[acp] + CO2 + Acyl-carrier protein (R04963, EC 2.3.1.179). Catalysed by 3-oxoacyl-[acyl-carrier-protein] synthase II: fabF.
Step 18: 3-Oxododecanoyl-[acp] <=> (3R)-3-Hydroxydodecanoyl-[acyl-carrier protein]. (3R)-3-Hydroxydodecanoyl-[acyl-carrier protein] + NADP+ <=> 3-Oxododecanoyl-[acp] + NADPH + H+ (R04964, EC 1.1.1.100). Catalysed by 3-oxoacyl-[acyl-carrier protein] reductase: EGX58_00385, fabG, EGX58_05775.
Step 19: (3R)-3-Hydroxydodecanoyl-[acyl-carrier protein] <=> trans-Dodec-2-enoyl-[acp]. (3R)-3-Hydroxydodecanoyl-[acyl-carrier protein] <=> trans-Dodec-2-enoyl-[acp] + H2O (R04965, EC 4.2.1.59). Catalysed by 3-hydroxyacyl-[acyl-carrier-protein] dehydratase: EGX58_08130.
Step 20: trans-Dodec-2-enoyl-[acp] <=> Dodecanoyl-[acyl-carrier protein]. Dodecanoyl-[acyl-carrier protein] + NAD+ <=> trans-Dodec-2-enoyl-[acp] + NADH + H+ (R04724, EC 1.3.1.9). Catalysed by enoyl-[acyl-carrier protein] reductase I: fabI. Alternatively: Dodecanoyl-[acyl-carrier protein] + NADP+ <=> trans-Dodec-2-enoyl-[acp] + NADPH + H+ (R04725, EC 1.3.1.10). Catalysed by enoyl-[acyl-carrier protein] reductase I: fabI.
Step 21: Dodecanoyl-[acyl-carrier protein] + Malonyl-[acyl-carrier protein] => 3-Oxotetradecanoyl-[acp]. Dodecanoyl-[acyl-carrier protein] + Malonyl-[acyl-carrier protein] <=> 3-Oxotetradecanoyl-[acp] + CO2 + Acyl-carrier protein (R04726, EC 2.3.1.179). Catalysed by 3-oxoacyl-[acyl-carrier-protein] synthase II: fabF.
Step 22: 3-Oxotetradecanoyl-[acp] <=> (3R)-3-Hydroxytetradecanoyl-[acyl-carrier protein]. (3R)-3-Hydroxytetradecanoyl-[acyl-carrier protein] + NADP+ <=> 3-Oxotetradecanoyl-[acp] + NADPH + H+ (R04566, EC 1.1.1.100). Catalysed by 3-oxoacyl-[acyl-carrier protein] reductase: EGX58_00385, fabG, EGX58_05775.
Step 23: (3R)-3-Hydroxytetradecanoyl-[acyl-carrier protein] <=> trans-Tetradec-2-enoyl-[acp]. (3R)-3-Hydroxytetradecanoyl-[acyl-carrier protein] <=> trans-Tetradec-2-enoyl-[acp] + H2O (R04568, EC 4.2.1.59). Catalysed by 3-hydroxyacyl-[acyl-carrier-protein] dehydratase: EGX58_08130.
Step 24: trans-Tetradec-2-enoyl-[acp] <=> Tetradecanoyl-[acp]. Tetradecanoyl-[acp] + NAD+ <=> trans-Tetradec-2-enoyl-[acp] + NADH + H+ (R04966, EC 1.3.1.9). Catalysed by enoyl-[acyl-carrier protein] reductase I: fabI. Alternatively: Tetradecanoyl-[acp] + NADP+ <=> trans-Tetradec-2-enoyl-[acp] + NADPH + H+ (R04967, EC 1.3.1.10). Catalysed by enoyl-[acyl-carrier protein] reductase I: fabI.
Step 25: Tetradecanoyl-[acp] + Malonyl-[acyl-carrier protein] => 3-Oxohexadecanoyl-[acp]. Tetradecanoyl-[acp] + Malonyl-[acyl-carrier protein] <=> 3-Oxohexadecanoyl-[acp] + CO2 + Acyl-carrier protein (R04968, EC 2.3.1.179). Catalysed by 3-oxoacyl-[acyl-carrier-protein] synthase II: fabF.
Step 26: 3-Oxohexadecanoyl-[acp] <=> (3R)-3-Hydroxypalmitoyl-[acyl-carrier protein]. (3R)-3-Hydroxypalmitoyl-[acyl-carrier protein] + NADP+ <=> 3-Oxohexadecanoyl-[acp] + NADPH + H+ (R04543, EC 1.1.1.100). Catalysed by 3-oxoacyl-[acyl-carrier protein] reductase: EGX58_00385, fabG, EGX58_05775.
Step 27: (3R)-3-Hydroxypalmitoyl-[acyl-carrier protein] <=> trans-Hexadec-2-enoyl-[acp]. (3R)-3-Hydroxypalmitoyl-[acyl-carrier protein] <=> trans-Hexadec-2-enoyl-[acp] + H2O (R04544, EC 4.2.1.59). Catalysed by 3-hydroxyacyl-[acyl-carrier-protein] dehydratase: EGX58_08130.
Step 28: trans-Hexadec-2-enoyl-[acp] <=> Hexadecanoyl-[acp]. Hexadecanoyl-[acp] + NAD+ <=> trans-Hexadec-2-enoyl-[acp] + NADH + H+ (R04969, EC 1.3.1.9). Catalysed by enoyl-[acyl-carrier protein] reductase I: fabI. Alternatively: Hexadecanoyl-[acp] + NADP+ <=> trans-Hexadec-2-enoyl-[acp] + NADPH + H+ (R04970, EC 1.3.1.10). Catalysed by enoyl-[acyl-carrier protein] reductase I: fabI.

Reaction sequence 2 (genes listed for only part of it):
Step 1: Acetyl-CoA <=> Malonyl-CoA. ATP + Acetyl-CoA + HCO3- <=> ADP + Orthophosphate + Malonyl-CoA (R00742, EC 6.4.1.2). Catalysed by acetyl-CoA carboxylase, biotin carboxylase subunit: EGX58_09995, accC (EGX58_10365); acetyl-CoA carboxylase carboxyl transferase subunit alpha: EGX58_09580; acetyl-CoA carboxylase carboxyl transferase subunit beta: EGX58_09575; acetyl-CoA carboxylase biotin carboxyl carrier protein: EGX58_09990, accB (EGX58_10360).
Step 2: Malonyl-CoA => Malonyl-[acyl-carrier protein]. Malonyl-CoA + Acyl-carrier protein <=> CoA + Malonyl-[acyl-carrier protein] (R01626, EC 2.3.1.39). Catalysed by [acyl-carrier-protein] S-malonyltransferase: fabD (EGX58_00635).
Step 3: From the substrate of step 1: Acetyl-CoA => Acetyl-[acyl-carrier protein]. Reaction R01624. No gene is listed for this step.
Step 4: Acetyl-[acyl-carrier protein] + Malonyl-[acyl-carrier protein] => Acetoacetyl-[acp]. Reaction R04355 (fabF), as in step 1 of reaction sequence 1.
* Alternative to steps 3-4: Acetyl-CoA + Malonyl-[acyl-carrier protein] => Acetoacetyl-[acp]. Acetyl-CoA + Malonyl-[acyl-carrier protein] <=> Acetoacetyl-[acp] + CoA + CO2 (R10707, EC 2.3.1.180). Catalysed by 3-oxoacyl-[acyl-carrier-protein] synthase III: EGX58_01940.

Further reactions:
* Acyl-[acyl-carrier protein] + Malonyl-[acyl-carrier protein] => 3-Oxoacyl-[acyl-carrier protein]. Acyl-[acyl-carrier protein] + Malonyl-[acyl-carrier protein] <=> 3-Oxoacyl-[acyl-carrier protein] + CO2 + Acyl-carrier protein (R02768, EC 2.3.1.179). Catalysed by 3-oxoacyl-[acyl-carrier-protein] synthase II: fabF.
* 3-Oxoacyl-[acyl-carrier protein] <=> (3R)-3-Hydroxyacyl-[acyl-carrier protein]. (3R)-3-Hydroxyacyl-[acyl-carrier protein] + NADP+ <=> 3-Oxoacyl-[acyl-carrier protein] + NADPH + H+ (R02767, EC 1.1.1.100). Catalysed by 3-oxoacyl-[acyl-carrier protein] reductase: EGX58_00385, fabG, EGX58_05775.
* (3R)-3-Hydroxyacyl-[acyl-carrier protein] <=> trans-2,3-Dehydroacyl-[acyl-carrier protein]. (3R)-3-Hydroxyacyl-[acyl-carrier protein] <=> trans-2,3-Dehydroacyl-[acyl-carrier protein] + H2O (R10208, EC 4.2.1.59). Catalysed by 3-hydroxyacyl-[acyl-carrier-protein] dehydratase: EGX58_08130.
* trans-2,3-Dehydroacyl-[acyl-carrier protein] <=> Acyl-[acyl-carrier protein]. Acyl-[acyl-carrier protein] + NAD+ <=> trans-2,3-Dehydroacyl-[acyl-carrier protein] + NADH + H+ (R01403, EC 1.3.1.9). Catalysed by enoyl-[acyl-carrier protein] reductase I: fabI.
* trans-2,3-Dehydroacyl-[acyl-carrier protein] <=> Acyl-[acyl-carrier protein]. Acyl-[acyl-carrier protein] + NADP+ <=> trans-2,3-Dehydroacyl-[acyl-carrier protein] + NADPH + H+ (R01404, EC 1.3.1.10). Catalysed by enoyl-[acyl-carrier protein] reductase I: fabI.
* Hexadecanoyl-[acp] + Malonyl-[acyl-carrier protein] => 3-Oxostearoyl-[acp]. Hexadecanoyl-[acp] + Malonyl-[acyl-carrier protein] <=> 3-Oxostearoyl-[acp] + Acyl-carrier protein + CO2 (R07762, EC 2.3.1.179). Catalysed by 3-oxoacyl-[acyl-carrier-protein] synthase II: fabF.
* 3-Oxostearoyl-[acp] <=> (3R)-3-Hydroxyoctadecanoyl-[acyl-carrier protein]. 3-Oxostearoyl-[acp] + NADPH + H+ <=> (3R)-3-Hydroxyoctadecanoyl-[acyl-carrier protein] + NADP+ (R07763, EC 1.1.1.100). Catalysed by 3-oxoacyl-[acyl-carrier protein] reductase: EGX58_00385, fabG, EGX58_05775.
* (3R)-3-Hydroxyoctadecanoyl-[acyl-carrier protein] <=> (2E)-Octadecenoyl-[acp]. (3R)-3-Hydroxyoctadecanoyl-[acyl-carrier protein] <=> (2E)-Octadecenoyl-[acp] + H2O (R07764, EC 2.3.1.-, 4.2.1.-). Catalysed by 3-hydroxyacyl-[acyl-carrier-protein] dehydratase: EGX58_08130.
* (2E)-Octadecenoyl-[acp] <=> Octadecanoyl-[acyl-carrier protein]. (2E)-Octadecenoyl-[acp] + NADH + H+ <=> Octadecanoyl-[acyl-carrier protein] + NAD+ (R07765, EC 1.3.1.9). Catalysed by enoyl-[acyl-carrier protein] reductase I: fabI.

Other genes on the map:
* EGX58_00625: acyl carrier protein [K02078]

Name of this pathway: Fatty acid biosynthesis - Staphylococcus hominis
KEGG pathway shom00061
Class: Metabolism > Lipid metabolism

Modules complete in this genome:
* beta-Oxidation, acyl-CoA synthesis (M00086)
* Fatty acid biosynthesis, initiation (M00082)
* Fatty acid biosynthesis, elongation (M00083)
